L-valine biosynthesis in Actinomyces massiliensis F0489

Class: Amino-acid biosynthesis. Proteins placed by automatic annotation (unreviewed entries).

Sub-pathway: L-valine from pyruvate
Step 1 of 4: acetolactate synthase (EC 2.2.1.6). Genes: ilvN (HMPREF1318_1124, J0WRE9), ilvB (HMPREF1318_1125, J1H0P6)
  2 pyruvate + H(+) = (2S)-2-acetolactate + CO2 [RHEA:25249]
Step 2 of 4: ketol-acid reductoisomerase (NADP(+)) (EC 1.1.1.86); ketol-acid reductoisomerase [NAD(P)(+)] (EC 1.1.1.383). Genes: ilvC (HMPREF1318_1123, J1H0Q6)
  (2R)-2,3-dihydroxy-3-methylbutanoate + NADP(+) = (2S)-2-acetolactate + NADPH + H(+) [RHEA:22068]
  (2R,3R)-2,3-dihydroxy-3-methylpentanoate + NADP(+) = (S)-2-ethyl-2-hydroxy-3-oxobutanoate + NADPH + H(+) [RHEA:13493]
Step 3 of 4: dihydroxy-acid dehydratase (EC 4.2.1.9). Genes: ilvD (HMPREF1318_0895, J0MYB1)
  (2R)-2,3-dihydroxy-3-methylbutanoate = 3-methyl-2-oxobutanoate + H2O [RHEA:24809]
  (2R,3R)-2,3-dihydroxy-3-methylpentanoate = (S)-3-methyl-2-oxopentanoate + H2O [RHEA:27694]
Step 4 of 4: branched-chain-amino-acid transaminase (EC 2.6.1.42). Genes: ilvE (HMPREF1318_1121, J1H0N9)
  L-leucine + 2-oxoglutarate = 4-methyl-2-oxopentanoate + L-glutamate [RHEA:18321]
  L-valine + 2-oxoglutarate = 3-methyl-2-oxobutanoate + L-glutamate [RHEA:24813]
  L-isoleucine + 2-oxoglutarate = (S)-3-methyl-2-oxopentanoate + L-glutamate [RHEA:24801]
